N(7)-methylguanine-tRNA biosynthesis in Pseudolactococcus reticulitermitis

Class: tRNA modification. Proteins placed by automatic annotation (unreviewed entries).

Member: tRNA (guanine(46)-N(7))-methyltransferase (EC 2.1.1.33). Genes: trmB (RsY01_1249, A0A224X057)
  guanosine(46) in tRNA + S-adenosyl-L-methionine = N(7)-methylguanosine(46) in tRNA + S-adenosyl-L-homocysteine [RHEA:42708]
